FAD biosynthesis in Paenibacillus vortex V453

Class: Cofactor biosynthesis. Proteins placed by automatic annotation (unreviewed entries).

Sub-pathway: FAD from FMN
Step 1 of 1: FAD synthase (EC 2.7.7.2); riboflavin kinase (EC 2.7.1.26). Genes: PVOR_22479 (A0A2R9SRU6)
  FMN + ATP + H(+) = FAD + diphosphate [RHEA:17237]
  riboflavin + ATP = FMN + ADP + H(+) [RHEA:14357]
